Lipopolysaccharide biosynthesis in Bradyrhizobium jicamae

Class: Bacterial outer membrane biogenesis. Proteins placed by automatic annotation (unreviewed entries).

Member: 3-deoxy-8-phosphooctulonate synthase (EC 2.5.1.55). Genes: kdsA (CQ12_21885, A0A0R3M0D7)
  D-arabinose 5-phosphate + phosphoenolpyruvate + H2O = 3-deoxy-alpha-D-manno-2-octulosonate-8-phosphate + phosphate [RHEA:14053]
